A KEGG organism pathway
Organism: Chlorobium chlorochromatii (Prokaryotes > Bacteria > Chlorobiota > Chlorobium)
Derived from the reference map by orthology, which does not show that the pathway is active here.

## Reaction sequence 1
1. beta-D-Glucose 6-phosphate => D-Glucono-1,5-lactone 6-phosphate. beta-D-Glucose 6-phosphate + NADP+ <=> D-Glucono-1,5-lactone 6-phosphate + NADPH + H+ (R02736, EC 1.1.1.363, 1.1.1.49). Catalysed by glucose-6-phosphate 1-dehydrogenase: Cag_1668. Alternatively: beta-D-Glucose 6-phosphate + NAD+ <=> D-Glucono-1,5-lactone 6-phosphate + NADH + H+ (R10907, EC 1.1.1.363). Catalysed by glucose-6-phosphate 1-dehydrogenase: Cag_1668.
2. D-Glucono-1,5-lactone 6-phosphate => 6-Phospho-D-gluconate. D-Glucono-1,5-lactone 6-phosphate + H2O <=> 6-Phospho-D-gluconate (R02035, EC 3.1.1.31). Catalysed by 6-phosphogluconolactonase: Cag_1793.
3. 6-Phospho-D-gluconate => D-Ribulose 5-phosphate. 6-Phospho-D-gluconate + NADP+ <=> D-Ribulose 5-phosphate + CO2 + NADPH + H+ (R01528, EC 1.1.1.44). Catalysed by 6-phosphogluconate dehydrogenase: Cag_1669. Alternatively: 6-Phospho-D-gluconate + NAD+ <=> D-Ribulose 5-phosphate + CO2 + NADH + H+ (R10221, EC 1.1.1.343). Catalysed by 6-phosphogluconate dehydrogenase: Cag_1669.
4. D-Ribulose 5-phosphate <=> D-Xylulose 5-phosphate (R01529, EC 5.1.3.1). Catalysed by ribulose-phosphate 3-epimerase: Cag_0175.
5. From the product of step 3: D-Ribulose 5-phosphate <=> D-Ribose 5-phosphate. D-Ribose 5-phosphate <=> D-Ribulose 5-phosphate (R01056, EC 5.3.1.6). Catalysed by ribose 5-phosphate isomerase B: Cag_0901.
6. D-Ribose 5-phosphate + D-Xylulose 5-phosphate <=> Sedoheptulose 7-phosphate + D-Glyceraldehyde 3-phosphate. Sedoheptulose 7-phosphate + D-Glyceraldehyde 3-phosphate <=> D-Ribose 5-phosphate + D-Xylulose 5-phosphate (R01641, EC 2.2.1.1). Catalysed by transketolase: Cag_1192, Cag_1437.
7. Sedoheptulose 7-phosphate + D-Glyceraldehyde 3-phosphate <=> D-Erythrose 4-phosphate + D-Fructose 6-phosphate (R08575, EC 2.2.1.2). Catalysed by transaldolase: Cag_0074.
8. D-Erythrose 4-phosphate + D-Xylulose 5-phosphate <=> D-Fructose 6-phosphate + D-Glyceraldehyde 3-phosphate. D-Fructose 6-phosphate + D-Glyceraldehyde 3-phosphate <=> D-Erythrose 4-phosphate + D-Xylulose 5-phosphate (R01067, EC 2.2.1.1). Catalysed by transketolase: Cag_1192, Cag_1437.
9. D-Fructose 6-phosphate <=> alpha-D-Glucose 6-phosphate. alpha-D-Glucose 6-phosphate <=> D-Fructose 6-phosphate (R13199, EC 5.3.1.9). Catalysed by glucose-6-phosphate isomerase: Cag_0612.
10. alpha-D-Glucose 6-phosphate <=> beta-D-Glucose 6-phosphate (R02739, EC 5.3.1.9). Catalysed by glucose-6-phosphate isomerase: Cag_0612.

## Reaction sequence 2 (genes listed for only part of it)
1. D-Ribulose 5-phosphate + Formaldehyde <=> D-arabino-Hex-3-ulose 6-phosphate. Reaction R05338. No gene is listed for this step.
2. D-arabino-Hex-3-ulose 6-phosphate <=> D-Fructose 6-phosphate. Reaction R05339. No gene is listed for this step.
3. D-Fructose 6-phosphate => D-Fructose 1,6-bisphosphate. ATP + D-Fructose 6-phosphate <=> ADP + D-Fructose 1,6-bisphosphate (R00756, EC 2.7.1.11). Catalysed by 6-phosphofructokinase 1: Cag_0879, Cag_1780.
4. D-Fructose 1,6-bisphosphate <=> D-Glyceraldehyde 3-phosphate. D-Fructose 1,6-bisphosphate <=> Glycerone phosphate + D-Glyceraldehyde 3-phosphate (R01068, EC 4.1.2.13). Catalysed by fructose-bisphosphate aldolase, class II: Cag_0728.

## Further reactions
- D-Ribose 5-phosphate <=> 5-Phospho-alpha-D-ribose 1-diphosphate. ATP + D-Ribose 5-phosphate <=> AMP + 5-Phospho-alpha-D-ribose 1-diphosphate (R01049, EC 2.7.6.1). Catalysed by ribose-phosphate pyrophosphokinase: Cag_1155.
- D-Fructose 1,6-bisphosphate => D-Fructose 6-phosphate. D-Fructose 1,6-bisphosphate + H2O <=> D-Fructose 6-phosphate + Orthophosphate (R00762, EC 3.1.3.11). Catalysed by fructose-1,6-bisphosphatase I: Cag_0602.
- alpha-D-Glucose 6-phosphate <=> beta-D-Fructose 6-phosphate (R02740, EC 5.3.1.9). Catalysed by glucose-6-phosphate isomerase: Cag_0612.

## Compounds on the reference map, across all species
Pyruvate; D-Glucose; D-Fructose 6-phosphate; D-Ribose 5-phosphate; D-Glyceraldehyde 3-phosphate; 5-Phospho-alpha-D-ribose 1-diphosphate; D-Ribose; 3-Phospho-D-glycerate; D-Glucono-1,5-lactone; D-Ribulose 5-phosphate; 2-Dehydro-3-deoxy-D-gluconate; beta-D-Glucose; D-Xylulose 5-phosphate; D-Gluconic acid; D-Glycerate; D-Erythrose 4-phosphate; 6-Phospho-D-gluconate; D-Fructose 1,6-bisphosphate; D-Glyceraldehyde; alpha-D-Ribose 1-phosphate; 2-Phospho-D-glycerate; alpha-D-Glucose 6-phosphate; 2-Deoxy-D-ribose 1-phosphate; 2-Deoxy-D-ribose 5-phosphate; D-Ribose 1,5-bisphosphate; beta-D-Glucose 6-phosphate; D-Ribulose 1,5-bisphosphate; 6-Phospho-2-dehydro-D-gluconate; D-Glucono-1,5-lactone 6-phosphate; Deoxyribose; Sedoheptulose; 2-Amino-2-deoxy-D-gluconate; 2-Dehydro-3-deoxy-6-phospho-D-gluconate; Sedoheptulose 7-phosphate; D-arabino-Hex-3-ulose 6-phosphate; 2-Keto-D-gluconic acid; D-Glucosaminate-6-phosphate

This pathway is Pentose phosphate pathway - Chlorobium chlorochromatii.
KEGG pathway cch00030
Class: Metabolism > Carbohydrate metabolism

The pentose phosphate pathway is a process of glucose turnover that produces NADPH as reducing equivalents and pentoses as essential parts of nucleotides. There are two different phases in the pathway. One is irreversible oxidative phase in which glucose-6P is converted to ribulose-5P by oxidative decarboxylation, and NADPH is generated. The other is reversible non-oxidative phase in which phosphorylated sugars are interconverted to generate xylulose-5P, ribulose-5P, and ribose-5P. Phosphoribosyl pyrophosphate (PRPP) formed from ribose-5P is an activated compound used in the biosynthesis of histidine and purine/pyrimidine nucleotides. This pathway map also shows the Entner-Doudoroff pathway where 6-P-gluconate is dehydrated and then cleaved into pyruvate and glyceraldehyde-3P.

## Modules complete in this genome
- Pentose phosphate pathway (Pentose phosphate cycle) (M00004)
- PRPP biosynthesis, ribose-5P => PRPP (M00005)
- Pentose phosphate pathway, oxidative phase, glucose-6P => ribulose-5P (M00006)
- Pentose phosphate pathway, non-oxidative phase, fructose-6P => ribose-5P (M00007)

## Related pathways
- Glycolysis / Gluconeogenesis; Pentose and glucuronate interconversions; Galactose metabolism; Purine metabolism; Pyrimidine metabolism; Histidine metabolism; Glyoxylate and dicarboxylate metabolism; Vitamin B6 metabolism
